MapMan bin: RNA processing > RNA modification > tRNA methylation > TRM11-TRM112 tRNA guanosine-methyltransferase complex
Species: Hordeum vulgare
Database: MapMan bin assignment (PLAZA 5.0)
Identifier: 16.5.7.5
Parent bin: RNA processing > RNA modification > tRNA methylation
Child terms with annotated genes: RNA processing > RNA modification > tRNA methylation > TRM11-TRM112 tRNA guanosine-methyltransferase complex > component TRM11 (2); RNA processing > RNA modification > tRNA methylation > TRM11-TRM112 tRNA guanosine-methyltransferase complex > component TRM112 (1)

RNA processing > RNA modification > tRNA methylation > TRM11-TRM112 tRNA guanosine-methyltransferase complex > component TRM11 (2):
- Horvu_MOREX_2H01G669600
- Horvu_MOREX_3H01G151100

RNA processing > RNA modification > tRNA methylation > TRM11-TRM112 tRNA guanosine-methyltransferase complex > component TRM112 (1):
- Horvu_MOREX_2H01G199400
